Organism: Tsukamurella paurometabola DSM 20162, genome GCF_000092225.1 (Actinomycetota); 18 of 24 orthologous groups of one pathway present.

- CysG, Uroporphyrinogen-III C-methyltransferase (COG0007; EC 2.1.1.107): TPAU_RS03285 (WP_013125347.1, 567 aa), TPAU_RS08540 (WP_013126349.1, 411 aa)
- CobF, Precorrin-2 methylase (COG2243; EC 2.1.1.130): TPAU_RS10965 (WP_049825981.1, 487 aa), TPAU_RS16750 (WP_013127937.1, 253 aa)
- CobJ, Precorrin-3B methylase (COG1010; EC 2.1.1.131): TPAU_RS10965 (WP_049825981.1, 487 aa)
- CobM, Precorrin-4 methylase (COG2875; EC 2.1.1.133;EC 2.1.1.271): TPAU_RS10910 (WP_013126811.1, 252 aa)
- CobK, Precorrin-6x reductase (COG2099; EC 1.3.1.54): TPAU_RS10915 (WP_013126812.1, 248 aa)
- CobL, Precorrin-6B methylase 1 (COG2241; EC 2.1.1.132): TPAU_RS10905 (WP_013126810.1, 378 aa)
- CobL, Precorrin-6B methylase 2 (COG2242; EC 2.1.1.132): TPAU_RS10905 (WP_013126810.1, 378 aa)
- CobH, Precorrin-8X methylmutase CbiC/CobH (COG2082; EC 5.4.99.61): TPAU_RS10970 (WP_013126822.1, 211 aa)
- CobB, Cobyrinic acid a,c-diamide synthase (COG1797; EC 6.3.5.9;EC6.3.5.11): TPAU_RS08535 (WP_245537862.1, 448 aa)
- CobN, Cobalamin biosynthesis protein CobN, Mg-chelatase (COG1429; EC 6.6.1.2): TPAU_RS10995 (WP_013126827.1, 1191 aa)
- BtuR, ATP:corrinoid adenosyltransferase (COG2109; EC 2.5.1.17): TPAU_RS08530 (WP_013126347.1, 205 aa)
- PduO, Cob(II)alamin adenosyltransferase (COG2096; EC 2.5.1.17): TPAU_RS06290 (WP_013125927.1, 198 aa)
- CobQ, Cobyric acid synthase (COG1492; EC 6.3.5.10): TPAU_RS08495 (WP_013126339.1, 507 aa)
- CbiB, Cobalamin biosynthesis protein CobD/CbiB (COG1270; EC 6.3.1.10): TPAU_RS13575 (WP_013127327.1, 310 aa)
- CobU, Adenosyl cobinamide kinase/adenosyl cobinamide phosphate guanylyltransferase (COG2087; EC 2.7.7.62;EC 2.7.1.156): TPAU_RS07660 (WP_013126182.1, 559 aa)
- CobS, Cobalamin synthase CobS (adenosylcobinamide-GDP ribazoletransferase) (COG0368; EC 2.7.8.26): TPAU_RS07655 (WP_013126181.1, 250 aa)
- SirB, Sirohydrochlorin ferrochelatase (COG2138; EC 4.99.1.3): TPAU_RS05640 (WP_013125798.1, 228 aa), TPAU_RS06920 (WP_013126044.1, 238 aa)
- CobT, NaMN:DMB phosphoribosyltransferase (COG2038; EC 2.4.2.21): TPAU_RS07660 (WP_013126182.1, 559 aa)
Not found in this genome: CobT2 (COG4547), CobY (COG2266), CbiK (COG4822), CbiG (COG2073), CbiD (COG1903), CbiZ (COG1865)

Pathway or system: Cobalamine/B12 biosynthesis.
